One subsystem of Gut microbiome atlas model msp_1064, a genome-scale metabolic model of unclassified Veillonellaceae (metagenomic species pangenome msp_1064): 6 reactions.
The model file names no subsystems; reactions are grouped by the subsystem or pathway that their identifiers have in BiGG, VMH, KEGG or MetaCyc, so a group may be only a fragment of its pathway.

1. Carbonic acid hydro-lyase, EC 4.2.1.1
   H+ + H2CO3 ⇌ H2O + CO2  (cytosol)

2. Ammonia:(acceptor) oxidoreductase, EC 1.7.1.10, 1.7.99.1
   NADH + 2 H+ + Hydroxylamine → H2O + NAD + NH3  (cytosol)

3. Nitrile aminohydrolase, EC 3.5.5.1, 3.5.5.2, 3.5.5.5, 3.5.5.7
   2 H2O + R-CN ⇌ NH3 + Carboxylic acid  (cytosol)

4. ATP:carbamate phosphotransferase, EC 2.7.2.2
   ADP + Carbamoylphosphate → ATP + H+ + Carbamate  (cytosol)

5. reduced ferredoxin:dinitrogen oxidoreductase (ATP-hydrolysing), EC 1.18.6.1
   16 H2O + 16 ATP + N2 + 8 Reducedferredoxin ⇌ 16 ADP + 16 Phosphate + 2 NH3 + 6 H+ + 8 Oxidizedferredoxin + H2  (cytosol)

6. ethylnitronate:oxygen 2-oxidoreductase (nitrite-forming), EC 1.13.12.16
   O2 + FMNH2 + Ethylnitronate → H2O + FMN + Acetaldehyde + Nitrite  (cytosol)

Subsystem: Nitrogen metabolism